UDP-alpha-D-glucuronate biosynthesis in Fonsecaea nubica

Class: Nucleotide-sugar biosynthesis. Proteins placed by automatic annotation (unreviewed entries).

Sub-pathway: UDP-alpha-D-glucuronate from UDP-alpha-D-glucose
Step 1 of 1: UDP-glucose 6-dehydrogenase (EC 1.1.1.22). Genes: AYO20_02855 (A0A178D8V4)
  UDP-alpha-D-glucose + 2 NAD(+) + H2O = UDP-alpha-D-glucuronate + 2 NADH + 3 H(+) [RHEA:23596]
